KBase model GCF_000759535.1: genome-scale metabolic model of Pseudomonas cremoricolorata

The model has 1309 reactions, 1180 metabolites and 947 genes. Metabolites by compartment: cytosol 1061, extracellular space 119.
The model file names no subsystems; reactions are grouped by the subsystem or pathway that their identifiers have in BiGG, VMH, KEGG or MetaCyc, so a group may be only a fragment of its pathway.

Subsystems (reactions, genes):
- Reactions with no subsystem: 213, 221
- Exchange and demand reactions: 122, 0
- Glycerophospholipid metabolism: 99, 21
- Transport: 73, 73
- Purine metabolism: 56, 42
- Transport, Inner Membrane: 41, 53
- Porphyrin and chlorophyll metabolism: 38, 28
- Pyrimidine metabolism: 36, 35
- Arginine and proline metabolism: 27, 41
- Glycine, serine and threonine metabolism: 27, 39
- Valine, leucine and isoleucine degradation: 24, 21
- Glycolysis / Gluconeogenesis: 21, 36
- Fatty acid biosynthesis: 21, 23
- Phenylalanine, tyrosine and tryptophan biosynthesis: 20, 25
- Fatty acid elongation: 18, 6
- Lipopolysaccharide biosynthesis: 18, 12
- Folate biosynthesis: 15, 12
- Alanine, aspartate and glutamate metabolism: 15, 20
- Ubiquinone and other terpenoid-quinone biosynthesis: 15, 14
- Cysteine and methionine metabolism: 14, 16
- Terpenoid backbone biosynthesis: 14, 9
- Glyoxylate and dicarboxylate metabolism: 14, 32
- Inorganic Ion Transport and Metabolism: 13, 25
- Nicotinate and nicotinamide metabolism: 13, 14
- Pyruvate metabolism: 12, 13
- Phenylalanine metabolism: 12, 16
- Vitamin B6 metabolism: 12, 9
- Pantothenate and CoA biosynthesis: 12, 12
- Pentose phosphate pathway: 12, 16
- Oxidative Phosphorylation: 11, 24
- Histidine metabolism: 11, 22
- Citrate cycle (TCA cycle): 10, 11
- Tyrosine metabolism: 10, 9
- Valine, leucine and isoleucine biosynthesis: 10, 8
- Lipopolysaccharide Biosynthesis / Recycling: 10, 2
- Riboflavin metabolism: 9, 7
- Propanoate metabolism: 9, 9
- Lysine degradation: 8, 10
- Lysine biosynthesis: 8, 5
- Amino sugar and nucleotide sugar metabolism: 8, 7
- Peptidoglycan biosynthesis: 7, 4
- One carbon pool by folate: 7, 6
- Fatty Acid Degradation: 7, 8
- Glutathione metabolism: 6, 10
- Benzoate degradation: 6, 10
- Streptomycin biosynthesis: 6, 8
- Thiamine metabolism: 6, 5
- Starch and sucrose metabolism: 6, 5
- Cofactor and Prosthetic Group Biosynthesis: 5, 6
- beta-Alanine metabolism: 5, 16
- Sulfur metabolism: 5, 6
- Transport, extracellular: 4, 3
- Fructose and mannose metabolism: 4, 5
- Tryptophan metabolism: 4, 5
- Carotenoid biosynthesis: 3, 1
- Transport, Vacuolar: 3, 7
- Nitrogen metabolism: 3, 2
- Citric Acid Cycle: 3, 7
- D-Glutamine and D-glutamate metabolism: 3, 3
- Biotin metabolism: 3, 4
- Synthesis and degradation of ketone bodies: 3, 5
- Glycerolipid metabolism: 3, 14
- Cysteine Metabolism: 2, 4
- glycerol-3-phosphate to cytochrome bo oxidase electron transfer: 2, 1
- Lipid A-core biosynthesis (E. coli K-12): 2, 2
- Inositol phosphate metabolism: 2, 1
- Methane metabolism: 2, 2
- Transport, Outer Membrane Porin: 2, 5
- catechol degradation to beta-ketoadipate: 2, 2
- Carbon fixation in photosynthetic organisms: 2, 3
- Galactose metabolism: 2, 3
- superpathway of chorismate metabolism: 2, 2
- Taurine and hypotaurine metabolism: 2, 3
- adenosylcobalamin biosynthesis II (aerobic): 2, 1
- D-Alanine metabolism: 2, 1
- aerobic respiration I (cytochrome c): 2, 5
- long-chain fatty acid activation: 2, 7
- Biosynthesis of siderophore group nonribosomal peptides: 1, 1
- superpathway of (Kdo)2-lipid A biosynthesis: 1, 2
- (aminomethyl)phosphonate degradation: 1, 1
- Amino acids and related molecules: 1, 1
- Purine and Pyrimidine Biosynthesis: 1, 1
- Cyanoamino acid metabolism: 1, 1
- Vitamin B12 metabolism: 1, 1
- glycerol degradation I: 1, 1
- Butirosin and neomycin biosynthesis: 1, 1
- superpathway of phospholipid biosynthesis I (bacteria): 1, 3
- Peptidoglycan Metabolism: 1, 1
- Aminobenzoate degradation: 1, 3
- Pentose and glucuronate interconversions: 1, 1
- Lipoic acid metabolism: 1, 1
- superoxide radicals degradation: 1, 3
- choline-O-sulfate degradation: 1, 1
- TCA cycle VII (acetate-producers): 1, 3
- Oxidoreduction of electron transfer metabolites: 1, 13
- rubber biosynthesis: 1, 1
- Alanine and Aspartate Metabolism: 1, 2
- Lipids: 1, 1
- heterolactic fermentation: 1, 1
- ATP biosynthesis: 1, 5
- Butanoate metabolism: 1, 8
- superpathway of methylglyoxal degradation: 1, 1
- enterobacterial common antigen biosynthesis: 1, 1
- pyruvate fermentation to hexanol (engineered): 1, 1
- L-valine degradation I: 1, 1
- Valine, leucine, and isoleucine metabolism: 1, 3
- Carbon fixation pathways in prokaryotes: 1, 4
- superpathway of cytosolic glycolysis (plants), pyruvate dehydrogenase and TCA cycle: 1, 3
- Channel-type facilitator: 1, 2
- Styrene degradation: 1, 3
- Nucleotide Metabolism: 1, 1
- arsenic detoxification (mammals): 1, 1
- superpathway of histidine, purine, and pyrimidine biosynthesis: 1, 1
- Respiration: 1, 2
- Alternate Carbon: 1, 1
- superpathway of purine nucleotides de novo biosynthesis II: 1, 1
- pentose phosphate pathway (oxidative branch) I: 1, 3
- Fatty acid activation: 1, 7
- Alternate Carbon Metabolism: 1, 1
- Teichoic acid biosynthesis: 1, 0
- L-lysine biosynthesis I: 1, 0
- Fatty acid synthesis: 1, 0
- Threonine and Lysine Metabolism: 1, 0

Biomass reaction GramNegativeBiomass auto biomass: 35.5403 H2O + 40.1102 ATP + 0.00309647 NAD + 0.00309647 NADP + 0.00309647 CoA + 0.00309647 FAD + 0.00309647 Pyridoxal phosphate + 0.00309647 S-Adenosyl-L-methionine + 0.219088 L-Glutamate + 0.00309647 Heme + 0.00309647 Mn2+ + 0.50987 Glycine + 0.00309647 Zn2+ + 0.427934 L-Alanine + 0.135407 GTP + 0.285438 L-Lysine + 0.200831 L-Aspartate + 0.00309647 GSH + 0.00309647 Sulfate + 0.246697 L-Arginine + 0.0841036 CTP + 0.219088 L-Glutamine + 0.179456 L-Serine + 0.00309647 TPP + 0.00309647 Cu2+ + 0.127801 L-Methionine + 0.0908319 UTP + 0.00309647 Ca2+ + 0.0472019 L-Tryptophan + 0.154519 L-Phenylalanine + 0.120677 L-Tyrosine + 0.0761465 L-Cysteine + 0.00309647 Tetrahydrofolate + 0.00309647 Cl- + 0.375389 L-Leucine + 0.0117896 dATP + 0.00309647 Putrescine + 0.0792636 L-Histidine + 0.184355 L-Proline + 0.200831 L-Asparagine + 0.00309647 Co2+ + 0.352233 L-Valine + 0.211073 L-Threonine + 0.00309647 Calomide + 0.00309647 10-Formyltetrahydrofolate + 0.00309647 K+ + 0.00309647 Riboflavin + 0.0202474 dGTP + 0.00309647 Mg + 0.00309647 Spermidine + 0.241799 L-Isoleucine + 0.00309647 5-Methyltetrahydrofolate + 0.0202474 dCTP + 0.0117896 TTP + 0.00309647 Siroheme + 0.0250106 Bactoprenyl diphosphate + 0.00309647 Fe2+ + 0.00309647 fe3 + 0.00309647 ACP + 0.00309647 2-Demethylmenaquinone 8 + 0.0250106 core oligosaccharide lipid A + 0.00309647 Menaquinone 8 + 0.010648 phosphatidylethanolamine dioctadecanoyl + 0.010648 Phosphatidylglycerol dioctadecanoyl + 0.00309647 Ubiquinone-8 + 0.0250106 Peptidoglycan polymer (n subunits) + 0.010648 Diisoheptadecanoylphosphatidylethanolamine + 0.010648 Dianteisoheptadecanoylphosphatidylethanolamine + 0.010648 Diisoheptadecanoylphosphatidylglycerol + 0.010648 Dianteisoheptadecanoylphosphatidylglycerol + 0.010648 Stearoylcardiolipin (B. subtilis) + 0.010648 Isoheptadecanoylcardiolipin (B. subtilis) + 0.010648 Anteisoheptadecanoylcardiolipin (B. subtilis) + Protein biosynthesis + DNA replication + RNA transcription => 40 ADP + 39.9969 Phosphate + 0.484592 PPi + 40 H+ + 0.00309647 Dimethylbenzimidazole + 0.00309647 Cobinamide + Biomass + 0.00309647 apo-ACP + 0.0250106 Peptidoglycan polymer (n-1 subunits)